Pathway: Inositol phosphate metabolism - Curtobacterium flaccumfaciens pv. flaccumfaciens P990
KEGG pathway cqf00562
Organism: Curtobacterium flaccumfaciens pv. flaccumfaciens P990 (Prokaryotes > Bacteria > Actinomycetota > Curtobacterium)
The steps and any description are KEGG's general ones. This genome's genes are matched to them by orthology.
Class: Metabolism > Carbohydrate metabolism

[Reactions]
  1D-myo-Inositol 3-phosphate => myo-Inositol. 1D-myo-Inositol 3-phosphate + H2O <=> myo-Inositol + Orthophosphate (R01187, EC 3.1.3.25). Catalysed by myo-inositol-1(or 4)-monophosphatase: GBG65_01235, GBG65_16950.
  1-Phosphatidyl-D-myo-inositol => Inositol 1-phosphate. 1-Phosphatidyl-D-myo-inositol + H2O <=> Inositol 1-phosphate + 1,2-Diacyl-sn-glycerol (R03332, EC 3.1.4.3). Catalysed by phospholipase C: GBG65_09715.
  Inositol 1-phosphate => myo-Inositol. Inositol 1-phosphate + H2O <=> myo-Inositol + Orthophosphate (R01185, EC 3.1.3.25). Catalysed by myo-inositol-1(or 4)-monophosphatase: GBG65_01235, GBG65_16950.
  myo-Inositol <=> 2,4,6/3,5-Pentahydroxycyclohexanone. myo-Inositol + NAD+ <=> 2,4,6/3,5-Pentahydroxycyclohexanone + NADH + H+ (R01183, EC 1.1.1.18). Catalysed by myo-inositol 2-dehydrogenase / D-chiro-inositol 1-dehydrogenase: GBG65_11280.
  2,4,6/3,5-Pentahydroxycyclohexanone <=> 3D-3,5/4-Trihydroxycyclohexane-1,2-dione. 2,4,6/3,5-Pentahydroxycyclohexanone <=> 3D-3,5/4-Trihydroxycyclohexane-1,2-dione + H2O (R02782, EC 4.2.1.44). Catalysed by inosose dehydratase: GBG65_11275.
  3D-3,5/4-Trihydroxycyclohexane-1,2-dione => 5-Deoxy-D-glucuronate. 3D-3,5/4-Trihydroxycyclohexane-1,2-dione + H2O <=> 5-Deoxy-D-glucuronate (R08603, EC 3.7.1.22). Catalysed by 3D-(3,5/4)-trihydroxycyclohexane-1,2-dione acylhydrolase (decyclizing): iolD (GBG65_11270).
  5-Deoxy-D-glucuronate <=> 2-Deoxy-5-keto-D-gluconic acid (R08503, EC 5.3.1.30). Catalysed by 5-deoxy-glucuronate isomerase: iolB (GBG65_11265).
  2-Deoxy-5-keto-D-gluconic acid => 2-Deoxy-5-keto-D-gluconic acid 6-phosphate. 2-Deoxy-5-keto-D-gluconic acid + ATP <=> 2-Deoxy-5-keto-D-gluconic acid 6-phosphate + ADP (R05661, EC 2.7.1.92). Catalysed by 5-dehydro-2-deoxygluconokinase: iolC (GBG65_11250).
  3-Oxopropanoate => Acetyl-CoA. 3-Oxopropanoate + CoA + NAD+ <=> Acetyl-CoA + CO2 + NADH + H+ (R00705, EC 1.2.1.18, 1.2.1.27). Catalysed by malonate-semialdehyde dehydrogenase (acetylating) / methylmalonate-semialdehyde dehydrogenase: GBG65_11260.
  3-Oxopropanoate => Acetyl-CoA. 3-Oxopropanoate + CoA + NADP+ <=> Acetyl-CoA + CO2 + NADPH + H+ (R00706, EC 1.2.1.18). Catalysed by malonate-semialdehyde dehydrogenase (acetylating) / methylmalonate-semialdehyde dehydrogenase: GBG65_11260.
  Glycerone phosphate => D-Glyceraldehyde 3-phosphate. D-Glyceraldehyde 3-phosphate <=> Glycerone phosphate (R01015, EC 5.3.1.1). Catalysed by triosephosphate isomerase (TIM): GBG65_13550, GBG65_15120.
  myo-Inositol 4-phosphate => myo-Inositol. myo-Inositol 4-phosphate + H2O <=> myo-Inositol + Orthophosphate (R01186, EC 3.1.3.25). Catalysed by myo-inositol-1(or 4)-monophosphatase: GBG65_01235, GBG65_16950.
  1D-chiro-Inositol <=> 1-Keto-D-chiro-inositol. 1D-chiro-Inositol + NAD+ <=> 1-Keto-D-chiro-inositol + NADH + H+ (R09951, EC 1.1.1.369). Catalysed by myo-inositol 2-dehydrogenase / D-chiro-inositol 1-dehydrogenase: GBG65_11280.
